Pathway: Cysteine and methionine metabolism - Morococcus cerebrosus
KEGG pathway mcer00270
Organism: Morococcus cerebrosus (Prokaryotes > Bacteria > Betaproteobacteria > Morococcus)
Projected from a reference pathway through KEGG orthologs, so not all of it need apply to this organism.
Class: Metabolism > Amino acid metabolism

Cysteine biosynthesis, serine => cysteine (module M00021, complete in this genome)
1) L-Serine <=> O-Acetyl-L-serine. L-Serine + Acetyl-CoA <=> O-Acetyl-L-serine + CoA (R00586, EC 2.3.1.30). Catalysed by serine O-acetyltransferase: cysE (MON37_09620).
2) O-Acetyl-L-serine + Hydrogen sulfide => L-Cysteine. O-Acetyl-L-serine + Hydrogen sulfide <=> L-Cysteine + Acetate (R00897, EC 2.5.1.47). Catalysed by cysteine synthase: cysK (MON37_07230).

Methionine biosynthesis, aspartate => homoserine => methionine (module M00017, partly present)
1) L-Aspartate => 4-Phospho-L-aspartate. ATP + L-Aspartate <=> ADP + 4-Phospho-L-aspartate (R00480, EC 2.7.2.4). Catalysed by aspartate kinase: MON37_03530.
2) 4-Phospho-L-aspartate => L-Aspartate 4-semialdehyde. L-Aspartate 4-semialdehyde + Orthophosphate + NADP+ <=> 4-Phospho-L-aspartate + NADPH + H+ (R02291, EC 1.2.1.11). Catalysed by aspartate-semialdehyde dehydrogenase: asd (MON37_09715).
3) L-Aspartate 4-semialdehyde <=> L-Homoserine. L-Homoserine + NAD+ <=> L-Aspartate 4-semialdehyde + NADH + H+ (R01773, EC 1.1.1.3). Catalysed by homoserine dehydrogenase: MON37_04345. Alternatively: L-Homoserine + NADP+ <=> L-Aspartate 4-semialdehyde + NADPH + H+ (R01775, EC 1.1.1.3). Catalysed by homoserine dehydrogenase: MON37_04345.
4) L-Homoserine <=> O-Succinyl-L-homoserine. Succinyl-CoA + L-Homoserine <=> CoA + O-Succinyl-L-homoserine (R01777, EC 2.3.1.46). Catalysed by homoserine O-acetyltransferase/O-succinyltransferase: MON37_05790.
5) O-Succinyl-L-homoserine => L-Cystathionine. O-Succinyl-L-homoserine + L-Cysteine <=> L-Cystathionine + Succinate (R03260, EC 2.5.1.48). Catalysed by cystathionine gamma-synthase: MON37_04890.
6) From the product of step 3: L-Homoserine => O-Phospho-L-homoserine. Reaction R01771. No gene is listed for this step.
7) O-Phospho-L-homoserine => L-Cystathionine. Reaction R13363. No gene is listed for this step.
8) L-Cystathionine => L-Homocysteine. Reaction R01286. No gene is listed for this step.
9) L-Homocysteine => L-Methionine. 5-Methyltetrahydropteroyltri-L-glutamate + L-Homocysteine <=> Tetrahydropteroyltri-L-glutamate + L-Methionine (R04405, EC 2.1.1.14). Catalysed by 5-methyltetrahydropteroyltriglutamate--homocysteine methyltransferase: metE (MON37_06010).

Cysteine biosynthesis, methionine => cysteine (module M00609, partly present)
1) L-Methionine => S-Adenosyl-L-methionine. Orthophosphate + Diphosphate + S-Adenosyl-L-methionine <=> ATP + L-Methionine + H2O (R00177, EC 2.5.1.6). Catalysed by S-adenosylmethionine synthetase: metK (MON37_02105).
2) S-Adenosyl-L-methionine => S-Adenosyl-L-homocysteine. Reaction R10404. No gene is listed for this step.
3) S-Adenosyl-L-homocysteine => S-Ribosyl-L-homocysteine. S-Adenosyl-L-homocysteine + H2O <=> S-Ribosyl-L-homocysteine + Adenine (R00194, EC 3.2.2.9). Catalysed by adenosylhomocysteine nucleosidase: MON37_06830.
4) S-Ribosyl-L-homocysteine => L-Homocysteine. S-Ribosyl-L-homocysteine <=> (S)-4,5-Dihydroxypentane-2,3-dione + L-Homocysteine (R01291, EC 4.4.1.21). Catalysed by S-ribosylhomocysteine lyase: luxS (MON37_02790).
5) L-Homocysteine => L-Cystathionine. Reaction R10305. No gene is listed for this step.
6) L-Cystathionine <=> L-Cysteine. Reaction R01001. No gene is listed for this step.

Further reactions
  S-Adenosyl-L-methionine => S-Adenosylmethioninamine. S-Adenosyl-L-methionine + H+ <=> S-Adenosylmethioninamine + CO2 (R00178, EC 4.1.1.50). Catalysed by S-adenosylmethionine decarboxylase: speD (MON37_04570).
  S-Adenosylmethioninamine => 5'-Methylthioadenosine. S-Adenosylmethioninamine + Putrescine <=> 5'-Methylthioadenosine + Spermidine (R01920, EC 2.5.1.16). Catalysed by spermidine synthase: MON37_05775, MON37_08115.
  5'-Methylthioadenosine => 5-Methylthio-D-ribose. 5'-Methylthioadenosine + H2O <=> Adenine + 5-Methylthio-D-ribose (R01401, EC 3.2.2.9). Catalysed by adenosylhomocysteine nucleosidase: MON37_06830.
  5'-Methylthioadenosine => S-Methyl-5-thio-D-ribose 1-phosphate. 5'-Methylthioadenosine + Orthophosphate <=> Adenine + S-Methyl-5-thio-D-ribose 1-phosphate (R01402, EC 2.4.2.28). Catalysed by purine-nucleoside/S-methyl-5'-thioadenosine phosphorylase / adenosine deaminase: pgeF (MON37_06765).
  4-Methylthio-2-oxobutanoic acid => L-Methionine. 4-Methylthio-2-oxobutanoic acid + L-Glutamate <=> L-Methionine + 2-Oxoglutarate (R07396, EC 2.6.1.57). Catalysed by aromatic-amino-acid transaminase: MON37_08485.
  S-Adenosyl-L-methionine => S-Adenosyl-L-homocysteine. S-Adenosyl-L-methionine + DNA cytosine <=> S-Adenosyl-L-homocysteine + 5-Methylcytosine in DNA (R04858, EC 2.1.1.37). Catalysed by DNA (cytosine-5)-methyltransferase 1: MON37_00690, MON37_08190.
  5'-S-Methyl-5'-thioinosine => S-Methyl-5-thio-D-ribose 1-phosphate. 5'-S-Methyl-5'-thioinosine + Orthophosphate <=> Hypoxanthine + S-Methyl-5-thio-D-ribose 1-phosphate (R09668, EC 2.4.2.44). Catalysed by 5'-methylthioinosine phosphorylase: MON37_06015.
  L-Homoserine => O-Acetyl-L-homoserine. Acetyl-CoA + L-Homoserine <=> CoA + O-Acetyl-L-homoserine (R01776, EC 2.3.1.31). Catalysed by homoserine O-acetyltransferase/O-succinyltransferase: MON37_05790.
  O-Acetyl-L-homoserine => L-Homocysteine. O-Acetyl-L-homoserine + Thiosulfate + Thioredoxin + H+ <=> L-Homocysteine + Sulfite + Thioredoxin disulfide + Acetate (R02026). Catalysed by cystathionine gamma-synthase: MON37_04890.
  O-Acetyl-L-homoserine => L-Cystathionine. O-Acetyl-L-homoserine + L-Cysteine <=> L-Cystathionine + Acetate (R03217, EC 2.5.1.48). Catalysed by cystathionine gamma-synthase: MON37_04890.
  O-Succinyl-L-homoserine => 2-Oxobutanoate. O-Succinyl-L-homoserine + H2O <=> 2-Oxobutanoate + Succinate + Ammonia (R00999, EC 2.5.1.48). Catalysed by cystathionine gamma-synthase: MON37_04890.
  2-Oxobutanoate <=> (S)-2-Aminobutanoate. (S)-2-Aminobutanoate + 2-Oxoglutarate <=> 2-Oxobutanoate + L-Glutamate (R10991, EC 2.6.1.42). Catalysed by branched-chain amino acid aminotransferase: ilvE (MON37_08860).
  (S)-2-Aminobutanoate => gamma-L-Glutamyl-L-2-aminobutyrate. ATP + L-Glutamate + (S)-2-Aminobutanoate <=> ADP + Orthophosphate + gamma-L-Glutamyl-L-2-aminobutyrate (R10993, EC 6.3.2.2). Catalysed by glutamate---cysteine ligase: gshA (MON37_05500).
  gamma-L-Glutamyl-L-2-aminobutyrate => Ophthalmate. ATP + gamma-L-Glutamyl-L-2-aminobutyrate + Glycine <=> ADP + Orthophosphate + Ophthalmate (R10994, EC 6.3.2.3). Catalysed by glutathione synthase: gshB (MON37_03165).
  O-Succinyl-L-homoserine => L-Homocysteine. O-Succinyl-L-homoserine + Hydrogen sulfide <=> L-Homocysteine + Succinate (R01288, EC 2.5.1.48, 2.5.1.-). Catalysed by cystathionine gamma-synthase: MON37_04890; O-succinylhomoserine sulfhydrylase: metZ (MON37_01820).
  3-Sulfino-L-alanine => 3-Sulfinylpyruvate. 3-Sulfino-L-alanine + 2-Oxoglutarate <=> 3-Sulfinylpyruvate + L-Glutamate (R02619, EC 2.6.1.1). Catalysed by aspartate aminotransferase: MON37_10010.
  Mercaptopyruvate => 3-Mercaptolactate. 3-Mercaptolactate + NAD+ <=> Mercaptopyruvate + NADH + H+ (R03104, EC 1.1.1.27). Catalysed by L-lactate dehydrogenase: MON37_03225.
  L-Cysteine <=> Mercaptopyruvate. L-Cysteine + 2-Oxoglutarate <=> Mercaptopyruvate + Glutamate (R00896, EC 2.6.1.1). Catalysed by aspartate aminotransferase: MON37_10010.
  L-Cysteate <=> 3-Sulfopyruvate. L-Cysteate + 2-Oxoglutarate <=> 3-Sulfopyruvate + L-Glutamate (R02433, EC 2.6.1.1). Catalysed by aspartate aminotransferase: MON37_10010.
  L-Cysteine <=> D-Cysteine (R00903, EC 5.1.1.10). Catalysed by amino-acid racemase: MON37_05070.
  L-Serine => Dehydroalanine. L-Serine <=> Dehydroalanine + H2O (R00590, EC 4.3.1.17). Catalysed by L-serine dehydratase: MON37_10785.
  O-Phospho-L-serine <=> 3-Phosphonooxypyruvate. O-Phospho-L-serine + 2-Oxoglutarate <=> 3-Phosphonooxypyruvate + L-Glutamate (R04173, EC 2.6.1.52). Catalysed by phosphoserine aminotransferase: serC (MON37_07470).
  O-Phospho-L-serine => L-Cysteine. O-Phospho-L-serine + Hydrogen sulfide <=> L-Cysteine + Orthophosphate (R07274, EC 2.5.1.47). Catalysed by cysteine synthase: cysK.
  L-Methionine S-oxide => L-Methionine. L-Methionine + Thioredoxin disulfide + H2O <=> L-Methionine S-oxide + Thioredoxin (R02025, EC 1.8.4.14). Catalysed by L-methionine (R)-S-oxide reductase: MON37_10305.
  (2R)-3-Sulfolactate <=> 3-Sulfopyruvate. (2R)-3-Sulfolactate + NAD+ <=> 3-Sulfopyruvate + NADH + H+ (R07136, EC 1.1.1.37). Catalysed by malate dehydrogenase: MON37_04035.

Modules complete in this genome
  Cysteine biosynthesis, serine => cysteine (M00021)
